Clusters of the STRING functional association network
Organism: Fusarium kuroshium
Each line gives the genes, then the name.

CDV36_011050 (NmrA domain-containing protein); CDV36_008323 (C3H1-type domain-containing protein); CDV36_007138 (Uncharacterized protein); CDV36_005343 (Uncharacterized protein); CDV36_002888 (Uncharacterized protein); CDV36_000427 (NAD(P)-bd_dom domain-containing protein) -> Mixed, incl. Regulation of heterochromatin assembly by small RNA, and Nuclear-transcribed mRNA catabolic process, meiosis-specific transcripts
CDV36_015335 (Uncharacterized protein); CDV36_015536 (Uncharacterized protein); CDV36_014761 (Uncharacterized protein); CDV36_014491 (Uncharacterized protein); CDV36_014402 (Uncharacterized protein); CDV36_014403 (Uncharacterized protein); CDV36_014251 (Uncharacterized protein); CDV36_014401 (Uncharacterized protein); CDV36_013848 (Uncharacterized protein); CDV36_013771 (Zn(2)-C6 fungal-type domain-containing protein); CDV36_013558 (Uncharacterized protein); CDV36_013445 (CFEM domain-containing protein); CDV36_013259 (Uncharacterized protein); CDV36_013197 (Uncharacterized protein); CDV36_013269 (Uncharacterized protein); CDV36_012557 (Uncharacterized protein); CDV36_012408 (DLH domain-containing protein); CDV36_012333 (Uncharacterized protein); CDV36_012095 (Uncharacterized protein); CDV36_011998 (Uncharacterized protein); CDV36_011549 (DUF4045 domain-containing protein); CDV36_011645 (Uncharacterized protein); CDV36_010553 (Uncharacterized protein); CDV36_010002 (ER membrane protein complex subunit 3); CDV36_009865 (TPR_REGION domain-containing protein); CDV36_008468 (Zn(2)-C6 fungal-type domain-containing protein); GET3 (ATPase GET3); CDV36_008049 (TPR_REGION domain-containing protein); CDV36_007796 (Protein transport protein SFT2); CDV36_007247 (ER membrane protein complex subunit 4); CDV36_007503 (Uncharacterized protein); CDV36_006623 (Uncharacterized protein); CDV36_006610 (Uncharacterized protein); CDV36_006205 (DUF2012 domain-containing protein); CDV36_006134 (EMC1_C domain-containing protein); CDV36_005645 (Uncharacterized protein); CDV36_005107 (Uncharacterized protein); CDV36_005485 (Zn(2)-C6 fungal-type domain-containing protein); CDV36_004850 (Uncharacterized protein); CDV36_004835 (Zn(2)-C6 fungal-type domain-containing protein); CDV36_004347 (Uncharacterized protein); CDV36_003939 (GH16 domain-containing protein); CDV36_003062 (Uncharacterized protein); CDV36_003100 (Uncharacterized protein); CDV36_003102 (Uncharacterized protein); CDV36_003022 (Uncharacterized protein); CDV36_003101 (Uncharacterized protein); GET1 (Protein GET1); CDV36_002004 (Uncharacterized protein); CDV36_002133 (Uncharacterized protein); CDV36_001308 (Uncharacterized protein); CDV36_000651 (Uncharacterized protein) -> Mixed, incl. Protein insertion into ER membrane, and Calcium:sodium antiporter activity
CDV36_015536 (Uncharacterized protein); CDV36_014402 (Uncharacterized protein); CDV36_013848 (Uncharacterized protein); CDV36_013771 (Zn(2)-C6 fungal-type domain-containing protein); CDV36_013558 (Uncharacterized protein); CDV36_013445 (CFEM domain-containing protein); CDV36_013259 (Uncharacterized protein); CDV36_013269 (Uncharacterized protein); CDV36_012333 (Uncharacterized protein); CDV36_012095 (Uncharacterized protein); CDV36_011998 (Uncharacterized protein); CDV36_011549 (DUF4045 domain-containing protein); CDV36_011645 (Uncharacterized protein); CDV36_010553 (Uncharacterized protein); CDV36_010002 (ER membrane protein complex subunit 3); CDV36_009865 (TPR_REGION domain-containing protein); CDV36_008468 (Zn(2)-C6 fungal-type domain-containing protein); GET3 (ATPase GET3); CDV36_008049 (TPR_REGION domain-containing protein); CDV36_007796 (Protein transport protein SFT2); CDV36_007247 (ER membrane protein complex subunit 4); CDV36_006623 (Uncharacterized protein); CDV36_006205 (DUF2012 domain-containing protein); CDV36_006134 (EMC1_C domain-containing protein); CDV36_005107 (Uncharacterized protein); CDV36_005485 (Zn(2)-C6 fungal-type domain-containing protein); CDV36_004835 (Zn(2)-C6 fungal-type domain-containing protein); CDV36_004347 (Uncharacterized protein); CDV36_003062 (Uncharacterized protein); CDV36_003100 (Uncharacterized protein); CDV36_003022 (Uncharacterized protein); CDV36_003101 (Uncharacterized protein); GET1 (Protein GET1); CDV36_002004 (Uncharacterized protein); CDV36_002133 (Uncharacterized protein); CDV36_000651 (Uncharacterized protein) -> Mixed, incl. Protein insertion into ER membrane, and EMC complex
CDV36_015536 (Uncharacterized protein); CDV36_014402 (Uncharacterized protein); CDV36_013848 (Uncharacterized protein); CDV36_013771 (Zn(2)-C6 fungal-type domain-containing protein); CDV36_013558 (Uncharacterized protein); CDV36_012333 (Uncharacterized protein); CDV36_012095 (Uncharacterized protein); CDV36_011549 (DUF4045 domain-containing protein); CDV36_011645 (Uncharacterized protein); CDV36_010553 (Uncharacterized protein); CDV36_008468 (Zn(2)-C6 fungal-type domain-containing protein); GET3 (ATPase GET3); CDV36_008049 (TPR_REGION domain-containing protein); CDV36_007796 (Protein transport protein SFT2); CDV36_006623 (Uncharacterized protein); CDV36_005107 (Uncharacterized protein); CDV36_005485 (Zn(2)-C6 fungal-type domain-containing protein); CDV36_004347 (Uncharacterized protein); CDV36_003062 (Uncharacterized protein); CDV36_003100 (Uncharacterized protein); CDV36_003022 (Uncharacterized protein); CDV36_003101 (Uncharacterized protein); GET1 (Protein GET1); CDV36_002133 (Uncharacterized protein); CDV36_000651 (Uncharacterized protein) -> Mixed, incl. Protein insertion into ER membrane, and Villin/Gelsolin
CDV36_013558 (Uncharacterized protein); CDV36_012333 (Uncharacterized protein); CDV36_012095 (Uncharacterized protein); CDV36_011645 (Uncharacterized protein); CDV36_010553 (Uncharacterized protein); CDV36_008468 (Zn(2)-C6 fungal-type domain-containing protein); GET3 (ATPase GET3); CDV36_008049 (TPR_REGION domain-containing protein); CDV36_005107 (Uncharacterized protein); CDV36_005485 (Zn(2)-C6 fungal-type domain-containing protein); CDV36_004347 (Uncharacterized protein); CDV36_003062 (Uncharacterized protein); CDV36_003022 (Uncharacterized protein); GET1 (Protein GET1); CDV36_002133 (Uncharacterized protein); CDV36_000651 (Uncharacterized protein) -> Protein insertion into ER membrane, and Protein of unknown function (Ytp1)
CDV36_013558 (Uncharacterized protein); CDV36_012333 (Uncharacterized protein); CDV36_012095 (Uncharacterized protein); CDV36_008468 (Zn(2)-C6 fungal-type domain-containing protein); GET3 (ATPase GET3); CDV36_008049 (TPR_REGION domain-containing protein); CDV36_005107 (Uncharacterized protein); CDV36_005485 (Zn(2)-C6 fungal-type domain-containing protein); CDV36_004347 (Uncharacterized protein); GET1 (Protein GET1); CDV36_000651 (Uncharacterized protein) -> GET complex, and TRC complex
CDV36_008468 (Zn(2)-C6 fungal-type domain-containing protein); GET3 (ATPase GET3); CDV36_005107 (Uncharacterized protein); CDV36_005485 (Zn(2)-C6 fungal-type domain-containing protein); GET1 (Protein GET1) -> GET complex
CDV36_015536 (Uncharacterized protein); CDV36_011549 (DUF4045 domain-containing protein); CDV36_007796 (Protein transport protein SFT2); CDV36_003100 (Uncharacterized protein); CDV36_003101 (Uncharacterized protein) -> Villin/Gelsolin, and Vesicle transport protein, Got1/SFT2-like
CDV36_013445 (CFEM domain-containing protein); CDV36_013259 (Uncharacterized protein); CDV36_013269 (Uncharacterized protein); CDV36_011998 (Uncharacterized protein); CDV36_010002 (ER membrane protein complex subunit 3); CDV36_009865 (TPR_REGION domain-containing protein); CDV36_007247 (ER membrane protein complex subunit 4); CDV36_006205 (DUF2012 domain-containing protein); CDV36_006134 (EMC1_C domain-containing protein); CDV36_004835 (Zn(2)-C6 fungal-type domain-containing protein); CDV36_002004 (Uncharacterized protein) -> EMC complex, and Meiotic DNA recombinase assembly
CDV36_013269 (Uncharacterized protein); CDV36_010002 (ER membrane protein complex subunit 3); CDV36_009865 (TPR_REGION domain-containing protein); CDV36_007247 (ER membrane protein complex subunit 4); CDV36_006134 (EMC1_C domain-containing protein) -> EMC complex
CDV36_015335 (Uncharacterized protein); CDV36_014761 (Uncharacterized protein); CDV36_014491 (Uncharacterized protein); CDV36_014403 (Uncharacterized protein); CDV36_014251 (Uncharacterized protein); CDV36_014401 (Uncharacterized protein); CDV36_013197 (Uncharacterized protein); CDV36_012557 (Uncharacterized protein); CDV36_012408 (DLH domain-containing protein); CDV36_007503 (Uncharacterized protein); CDV36_006610 (Uncharacterized protein); CDV36_005645 (Uncharacterized protein); CDV36_004850 (Uncharacterized protein); CDV36_003939 (GH16 domain-containing protein); CDV36_003102 (Uncharacterized protein); CDV36_001308 (Uncharacterized protein) -> Mixed, incl. Calcium:sodium antiporter activity, and Dienelactone hydrolase
CDV36_015335 (Uncharacterized protein); CDV36_014761 (Uncharacterized protein); CDV36_014403 (Uncharacterized protein); CDV36_014251 (Uncharacterized protein); CDV36_014401 (Uncharacterized protein); CDV36_012557 (Uncharacterized protein); CDV36_012408 (DLH domain-containing protein); CDV36_007503 (Uncharacterized protein); CDV36_004850 (Uncharacterized protein); CDV36_003939 (GH16 domain-containing protein); CDV36_001308 (Uncharacterized protein) -> Mixed, incl. Calcium:sodium antiporter activity, and Dienelactone hydrolase
CDV36_015335 (Uncharacterized protein); CDV36_014761 (Uncharacterized protein); CDV36_014251 (Uncharacterized protein); CDV36_012557 (Uncharacterized protein); CDV36_001308 (Uncharacterized protein) -> Calcium:sodium antiporter activity, and PD-(D/E)XK nuclease-like
CDV36_014491 (Uncharacterized protein); CDV36_013197 (Uncharacterized protein); CDV36_006610 (Uncharacterized protein); CDV36_005645 (Uncharacterized protein); CDV36_003102 (Uncharacterized protein) -> Mixed, incl. Calcium:sodium antiporter activity, and P-type calcium transporter activity
CDV36_016527 (Uncharacterized protein); CDV36_015780 (Uncharacterized protein); CDV36_015143 (Uncharacterized protein); CDV36_014982 (HTH CENPB-type domain-containing protein); CDV36_014960 (C2H2-type domain-containing protein); CDV36_014473 (Uncharacterized protein); CDV36_013968 (Uncharacterized protein); CDV36_013822 (Uncharacterized protein); CDV36_013594 (Uncharacterized protein); CDV36_013671 (Uncharacterized protein); CDV36_013232 (Uncharacterized protein); CDV36_013138 (Zn(2)-C6 fungal-type domain-containing protein); CDV36_013136 (Uncharacterized protein); CDV36_012877 (Uncharacterized protein); CDV36_012290 (Zn(2)-C6 fungal-type domain-containing protein); CDV36_012193 (Uncharacterized protein); CDV36_012188 (Uncharacterized protein); CDV36_011937 (Uncharacterized protein); CDV36_011691 (Transcriptional activator protein acu-15); CDV36_011003 (Uncharacterized protein); CDV36_010710 (Uncharacterized protein); CDV36_010701 (C2H2-type domain-containing protein); CDV36_010341 (Uncharacterized protein); CDV36_009765 (Uncharacterized protein); CDV36_009580 (Myb-like domain-containing protein); CDV36_009413 (Uncharacterized protein); CDV36_009279 (Zn(2)-C6 fungal-type domain-containing protein); CDV36_008977 (Zn(2)-C6 fungal-type domain-containing protein); CDV36_009144 (Uncharacterized protein); CDV36_008842 (Uncharacterized protein); CDV36_008689 (Uncharacterized protein); CDV36_008239 (Zn(2)-C6 fungal-type domain-containing protein); CDV36_008248 (Uncharacterized protein); CDV36_007804 (Uncharacterized protein); CDV36_007592 (Uncharacterized protein); CDV36_007408 (Uncharacterized protein); CDV36_006564 (Uncharacterized protein); CDV36_006311 (Btz domain-containing protein); CDV36_006259 (Uncharacterized protein); CDV36_006164 (Uncharacterized protein); CDV36_005352 (Uncharacterized protein); CDV36_004971 (Uncharacterized protein); CDV36_005041 (RIX1 domain-containing protein); CDV36_004126 (Homeobox domain-containing protein); CDV36_004373 (GAR domain-containing protein); CDV36_003819 (Zn(2)-C6 fungal-type domain-containing protein); CDV36_003558 (C2H2-type domain-containing protein); CDV36_003436 (DUF1752 domain-containing protein); CDV36_002966 (Uncharacterized protein); CDV36_001661 (Uncharacterized protein); CDV36_001299 (Uncharacterized protein); CDV36_001313 (Uncharacterized protein); CDV36_001307 (Uncharacterized protein); CDV36_000814 (Bromo domain-containing protein); CDV36_000815 (WD_REPEATS_REGION domain-containing protein); CDV36_000608 (HSF_DOMAIN domain-containing protein); CDV36_000437 (Zn(2)-C6 fungal-type domain-containing protein); CDV36_000397 (Uncharacterized protein); CDV36_000026 (Uncharacterized protein) -> Mixed, incl. Transcriptional activity of SMAD2/SMAD3:SMAD4 heterotrimer, and Zinc finger C2H2 superfamily
CDV36_016527 (Uncharacterized protein); CDV36_015780 (Uncharacterized protein); CDV36_015143 (Uncharacterized protein); CDV36_014960 (C2H2-type domain-containing protein); CDV36_014473 (Uncharacterized protein); CDV36_013968 (Uncharacterized protein); CDV36_013822 (Uncharacterized protein); CDV36_013594 (Uncharacterized protein); CDV36_013138 (Zn(2)-C6 fungal-type domain-containing protein); CDV36_013136 (Uncharacterized protein); CDV36_012877 (Uncharacterized protein); CDV36_012188 (Uncharacterized protein); CDV36_011937 (Uncharacterized protein); CDV36_010710 (Uncharacterized protein); CDV36_010701 (C2H2-type domain-containing protein); CDV36_010341 (Uncharacterized protein); CDV36_009765 (Uncharacterized protein); CDV36_009413 (Uncharacterized protein); CDV36_009279 (Zn(2)-C6 fungal-type domain-containing protein); CDV36_008977 (Zn(2)-C6 fungal-type domain-containing protein); CDV36_009144 (Uncharacterized protein); CDV36_008842 (Uncharacterized protein); CDV36_008248 (Uncharacterized protein); CDV36_007804 (Uncharacterized protein); CDV36_007592 (Uncharacterized protein); CDV36_007408 (Uncharacterized protein); CDV36_006311 (Btz domain-containing protein); CDV36_006259 (Uncharacterized protein); CDV36_006164 (Uncharacterized protein); CDV36_004971 (Uncharacterized protein); CDV36_004373 (GAR domain-containing protein); CDV36_003819 (Zn(2)-C6 fungal-type domain-containing protein); CDV36_003558 (C2H2-type domain-containing protein); CDV36_003436 (DUF1752 domain-containing protein); CDV36_002966 (Uncharacterized protein); CDV36_001661 (Uncharacterized protein); CDV36_001299 (Uncharacterized protein); CDV36_001313 (Uncharacterized protein); CDV36_000814 (Bromo domain-containing protein); CDV36_000815 (WD_REPEATS_REGION domain-containing protein); CDV36_000608 (HSF_DOMAIN domain-containing protein) -> Mixed, incl. Regulation of pH, and Zinc finger C2H2-type
CDV36_016527 (Uncharacterized protein); CDV36_015780 (Uncharacterized protein); CDV36_015143 (Uncharacterized protein); CDV36_014960 (C2H2-type domain-containing protein); CDV36_013968 (Uncharacterized protein); CDV36_013822 (Uncharacterized protein); CDV36_013594 (Uncharacterized protein); CDV36_013138 (Zn(2)-C6 fungal-type domain-containing protein); CDV36_012188 (Uncharacterized protein); CDV36_010710 (Uncharacterized protein); CDV36_010701 (C2H2-type domain-containing protein); CDV36_010341 (Uncharacterized protein); CDV36_009765 (Uncharacterized protein); CDV36_009413 (Uncharacterized protein); CDV36_009144 (Uncharacterized protein); CDV36_008248 (Uncharacterized protein); CDV36_007804 (Uncharacterized protein); CDV36_007592 (Uncharacterized protein); CDV36_006311 (Btz domain-containing protein); CDV36_006259 (Uncharacterized protein); CDV36_004971 (Uncharacterized protein); CDV36_004373 (GAR domain-containing protein); CDV36_003558 (C2H2-type domain-containing protein); CDV36_003436 (DUF1752 domain-containing protein); CDV36_001661 (Uncharacterized protein); CDV36_001313 (Uncharacterized protein); CDV36_000814 (Bromo domain-containing protein); CDV36_000815 (WD_REPEATS_REGION domain-containing protein); CDV36_000608 (HSF_DOMAIN domain-containing protein) -> Mixed, incl. Zinc finger C2H2-type, and Positive regulation of macroautophagy
CDV36_016527 (Uncharacterized protein); CDV36_015143 (Uncharacterized protein); CDV36_014960 (C2H2-type domain-containing protein); CDV36_013968 (Uncharacterized protein); CDV36_013822 (Uncharacterized protein); CDV36_013594 (Uncharacterized protein); CDV36_013138 (Zn(2)-C6 fungal-type domain-containing protein); CDV36_010710 (Uncharacterized protein); CDV36_010341 (Uncharacterized protein); CDV36_009765 (Uncharacterized protein); CDV36_009413 (Uncharacterized protein); CDV36_009144 (Uncharacterized protein); CDV36_008248 (Uncharacterized protein); CDV36_007804 (Uncharacterized protein); CDV36_007592 (Uncharacterized protein); CDV36_006311 (Btz domain-containing protein); CDV36_004971 (Uncharacterized protein); CDV36_004373 (GAR domain-containing protein); CDV36_003436 (DUF1752 domain-containing protein); CDV36_001661 (Uncharacterized protein); CDV36_001313 (Uncharacterized protein); CDV36_000814 (Bromo domain-containing protein); CDV36_000815 (WD_REPEATS_REGION domain-containing protein); CDV36_000608 (HSF_DOMAIN domain-containing protein) -> Mixed, incl. Zinc finger C2H2 superfamily, and Heat shock transcription factor family
CDV36_016527 (Uncharacterized protein); CDV36_014960 (C2H2-type domain-containing protein); CDV36_013968 (Uncharacterized protein); CDV36_013822 (Uncharacterized protein); CDV36_013594 (Uncharacterized protein); CDV36_010710 (Uncharacterized protein); CDV36_010341 (Uncharacterized protein); CDV36_009765 (Uncharacterized protein); CDV36_009413 (Uncharacterized protein); CDV36_009144 (Uncharacterized protein); CDV36_008248 (Uncharacterized protein); CDV36_007804 (Uncharacterized protein); CDV36_007592 (Uncharacterized protein); CDV36_006311 (Btz domain-containing protein); CDV36_004373 (GAR domain-containing protein); CDV36_003436 (DUF1752 domain-containing protein); CDV36_001313 (Uncharacterized protein); CDV36_000608 (HSF_DOMAIN domain-containing protein) -> Mostly uncharacterized, incl. PcG protein complex, and Heat shock transcription factor family
CDV36_016527 (Uncharacterized protein); CDV36_014960 (C2H2-type domain-containing protein); CDV36_013968 (Uncharacterized protein); CDV36_013822 (Uncharacterized protein); CDV36_013594 (Uncharacterized protein); CDV36_010710 (Uncharacterized protein); CDV36_010341 (Uncharacterized protein); CDV36_009765 (Uncharacterized protein); CDV36_009413 (Uncharacterized protein); CDV36_008248 (Uncharacterized protein); CDV36_006311 (Btz domain-containing protein); CDV36_004373 (GAR domain-containing protein); CDV36_001313 (Uncharacterized protein) -> Mostly uncharacterized, incl. Positive regulation of cell growth, and Kelch-type beta propeller
CDV36_014960 (C2H2-type domain-containing protein); CDV36_013594 (Uncharacterized protein); CDV36_010710 (Uncharacterized protein); CDV36_010341 (Uncharacterized protein); CDV36_006311 (Btz domain-containing protein); CDV36_004373 (GAR domain-containing protein); CDV36_001313 (Uncharacterized protein) -> Mixed, incl. Positive regulation of cell growth, and Kelch-type beta propeller
CDV36_011937 (Uncharacterized protein); CDV36_008977 (Zn(2)-C6 fungal-type domain-containing protein); CDV36_008842 (Uncharacterized protein); CDV36_006164 (Uncharacterized protein); CDV36_002966 (Uncharacterized protein) -> Mixed, incl. 3-phytase activity, and Serine-type carboxypeptidase activity
CDV36_014982 (HTH CENPB-type domain-containing protein); CDV36_013671 (Uncharacterized protein); CDV36_013232 (Uncharacterized protein); CDV36_012290 (Zn(2)-C6 fungal-type domain-containing protein); CDV36_012193 (Uncharacterized protein); CDV36_011691 (Transcriptional activator protein acu-15); CDV36_011003 (Uncharacterized protein); CDV36_009580 (Myb-like domain-containing protein); CDV36_008689 (Uncharacterized protein); CDV36_008239 (Zn(2)-C6 fungal-type domain-containing protein); CDV36_006564 (Uncharacterized protein); CDV36_005352 (Uncharacterized protein); CDV36_005041 (RIX1 domain-containing protein); CDV36_004126 (Homeobox domain-containing protein); CDV36_000437 (Zn(2)-C6 fungal-type domain-containing protein); CDV36_000026 (Uncharacterized protein) -> Mixed, incl. Homeobox KN domain, and Tc5 transposase DNA-binding domain
CDV36_014982 (HTH CENPB-type domain-containing protein); CDV36_013671 (Uncharacterized protein); CDV36_012290 (Zn(2)-C6 fungal-type domain-containing protein); CDV36_012193 (Uncharacterized protein); CDV36_011003 (Uncharacterized protein); CDV36_009580 (Myb-like domain-containing protein); CDV36_008689 (Uncharacterized protein); CDV36_008239 (Zn(2)-C6 fungal-type domain-containing protein); CDV36_005352 (Uncharacterized protein); CDV36_005041 (RIX1 domain-containing protein); CDV36_000437 (Zn(2)-C6 fungal-type domain-containing protein) -> Mixed, incl. Tc5 transposase DNA-binding domain, and SANT  SWI3, ADA2, N-CoR and TFIIIB DNA-binding domains
CDV36_013671 (Uncharacterized protein); CDV36_012193 (Uncharacterized protein); CDV36_011003 (Uncharacterized protein); CDV36_005352 (Uncharacterized protein); CDV36_005041 (RIX1 domain-containing protein) -> Mixed, incl. Tc5 transposase DNA-binding domain, and Heterochromatin
CDV36_013882 (ANK_REP_REGION domain-containing protein); CDV36_012424 (Uncharacterized protein); CDV36_010805 (CinA domain-containing protein); CDV36_008437 (Uncharacterized protein); CDV36_005039 (GH16 domain-containing protein); CDV36_004972 (Uncharacterized protein) -> Mixed, incl. Domain of unknown function DUF5672, and Glycosyl hydrolases family 16
CDV36_014982 (HTH CENPB-type domain-containing protein); CDV36_009580 (Myb-like domain-containing protein); CDV36_008689 (Uncharacterized protein); CDV36_008239 (Zn(2)-C6 fungal-type domain-containing protein); CDV36_000437 (Zn(2)-C6 fungal-type domain-containing protein) -> Mixed, incl. Tc5 transposase DNA-binding domain, and SANT  SWI3, ADA2, N-CoR and TFIIIB DNA-binding domains
CDV36_013270 (Tr-type G domain-containing protein); CDV36_012320 (Uncharacterized protein); CDV36_011418 (Uncharacterized protein); CDV36_009677 (Uncharacterized protein); CDV36_005457 (Uncharacterized protein) -> Mixed, incl. Elongation factor Tu GTP binding domain, and Homeobox KN domain
CDV36_015539 (Uncharacterized protein); CDV36_009000 (Golgi apparatus membrane protein TVP18); CDV36_008773 (Uncharacterized protein); CDV36_004179 (Uncharacterized protein); CDV36_003075 (Uncharacterized protein); CDV36_001314 (BHLH domain-containing protein) -> Mixed, incl. Nucleotidyltransferase domain, and CAAX-protein geranylgeranyltransferase complex
CDV36_016286 (Uncharacterized protein); CDV36_016046 (Uncharacterized protein); CDV36_014983 (Homeobox domain-containing protein); CDV36_014661 (Uncharacterized protein); CDV36_014388 (HTH araC/xylS-type domain-containing protein); CDV36_014420 (Uncharacterized protein); CDV36_013763 (Homeobox domain-containing protein); CDV36_013489 (HMG box domain-containing protein); CDV36_013455 (N-acetyltransferase domain-containing protein); CDV36_012956 (NmrA domain-containing protein); CDV36_012842 (Uncharacterized protein); CDV36_012841 (Uncharacterized protein); CDV36_012580 (Uncharacterized protein); CDV36_012346 (Uncharacterized protein); CDV36_011818 (Homeobox domain-containing protein); CDV36_011286 (Uncharacterized protein); CDV36_011149 (Uncharacterized protein); CDV36_011208 (HMG box domain-containing protein); CDV36_010342 (Uncharacterized protein); CDV36_009479 (GATA-type domain-containing protein); CDV36_008947 (Uncharacterized protein); CDV36_008568 (Uncharacterized protein); CDV36_007945 (Uncharacterized protein); CDV36_007628 (Uncharacterized protein); CDV36_006744 (MADS-box domain-containing protein); CDV36_005716 (Homeobox domain-containing protein); CDV36_005751 (Phytocyanin domain-containing protein); CDV36_004358 (Nitrogen metabolite repression protein nmr); CDV36_004120 (Uncharacterized protein); CDV36_002018 (Uncharacterized protein) -> Mixed, incl. Homeodomain, and Deactivation of the beta-catenin transactivating complex
CDV36_016286 (Uncharacterized protein); CDV36_016046 (Uncharacterized protein); CDV36_014661 (Uncharacterized protein); CDV36_014388 (HTH araC/xylS-type domain-containing protein); CDV36_014420 (Uncharacterized protein); CDV36_013763 (Homeobox domain-containing protein); CDV36_013489 (HMG box domain-containing protein); CDV36_013455 (N-acetyltransferase domain-containing protein); CDV36_012956 (NmrA domain-containing protein); CDV36_012580 (Uncharacterized protein); CDV36_012346 (Uncharacterized protein); CDV36_011818 (Homeobox domain-containing protein); CDV36_011286 (Uncharacterized protein); CDV36_011149 (Uncharacterized protein); CDV36_011208 (HMG box domain-containing protein); CDV36_010342 (Uncharacterized protein); CDV36_009479 (GATA-type domain-containing protein); CDV36_008947 (Uncharacterized protein); CDV36_008568 (Uncharacterized protein); CDV36_007945 (Uncharacterized protein); CDV36_007628 (Uncharacterized protein); CDV36_006744 (MADS-box domain-containing protein); CDV36_005751 (Phytocyanin domain-containing protein); CDV36_004358 (Nitrogen metabolite repression protein nmr); CDV36_002018 (Uncharacterized protein) -> Mixed, incl. Deactivation of the beta-catenin transactivating complex, and Nervous system development
